Organism: Beta vulgaris subsp. vulgaris
Source: MapMan bin assignment (MapMan store resource 534)

Genes assigned to this bin (1):
- bv5_122990_udpt

MapMan bin: Chromatin organisation > DNA methylation > RNA-independent DNA methylation > BAH-PHD-CPL chromatin silencing regulator complex > regulatory component (AIPP3)
Identifier: 12.5.2.7.1
Parent bin: Chromatin organisation > DNA methylation > RNA-independent DNA methylation > BAH-PHD-CPL chromatin silencing regulator complex
